# Apoptosis - multiple species - Caenorhabditis elegans (nematode)
KEGG pathway cel04215
Organism: Caenorhabditis elegans (nematode) (Eukaryotes > Animals > other Ecdysozoa > Nematodes)
Derived from the reference map by orthology, which does not show that the pathway is active here.
Class: Cellular Processes > Cell growth and death

Apoptosis is an evolutionarily conserved process used by multicellular organisms to developmentally regulate cell number or to eliminate cells that are potentially detrimental to the organism. The major players are caspases, caspase inhibitors, members of the Bcl-2 family of pro- and anti-apoptotic proteins and adaptors of the Ced-4/APAF-1 type. Mammals, by comparison with Caenorhabditis and Drosophila, exhibit highly complex extrinsic and intrinsic pathways for apoptosis induction. However, recent analyses of whole genome sequences from cnidarians (e.g. Hydra) suggest that the caspase and Bcl-2 families were already highly complex in cnidarians and that Caenorhabditis and Drosophila lost many of the genes involved in apoptosis.

[Interactions and regulation (reference wiring, genes placed by orthology)]
egl-1 inhibits ced-9.
ced-9 inhibits ced-4.
ced-4 activates ced-3.
bir-2/bir-1 inhibits ced-4.

[Genes]
jnk-1 (CELE_B0478.1): Stress-activated protein kinase jnk-1 [K04440; EC 2.7.11.24]
ced-4 (CELE_C35D10.9): Cell death protein 4 [K20105]
ced-3 (CELE_C48D1.2): Cell death protein 3 subunit p17 [K20106]
bir-2 (CELE_C50B8.2): Baculoviral IAP repeat-containing protein bir-2 [K08731]
cyc-2.1 (CELE_E04A4.7): Cytochrome c 2.1 [K08738]
egl-1 (CELE_F23B12.9): Programmed cell death activator egl-1 [K20104]
kgb-1 (CELE_T07A9.3): GLH-binding kinase 1 [K04440; EC 2.7.11.24]
ced-9 (CELE_T07C4.8): Apoptosis regulator ced-9 [K20094]
bec-1 (CELE_T19E7.3): Beclin homolog [K08334]
bir-1 (CELE_T27F2.3): Chromosomal passenger complex protein bir-1 [K08731]
cyc-2.2 (CELE_ZC116.2): putative cytochrome c 2.2 [K08738]
kgb-2 (CELE_ZC416.4): Stress-activated protein kinase JNK [K04440; EC 2.7.11.24]
